Organism: Ferrovibrio terrae. Proteins placed by automatic annotation (unreviewed entries).

Sub-pathway: UDP from UMP (UMPK route)
Step 1 of 1: UMP kinase (EC 2.7.4.22). Genes: pyrH (FNB15_17585, A0A516H5L3)
  UMP + ATP = UDP + ADP [RHEA:24400]

Sub-pathway: CTP from UDP
Step 2 of 2: CTP synthase (glutamine hydrolyzing) (EC 6.3.4.2). Genes: pyrG (FNB15_14885, A0A516H3Y0)
  UTP + L-glutamine + ATP + H2O = CTP + L-glutamate + ADP + phosphate + 2 H(+) [RHEA:26426]
  UTP + NH4(+) + ATP = CTP + ADP + phosphate + 2 H(+) [RHEA:16597]
  L-glutamine + H2O = L-glutamate + NH4(+) [RHEA:15889]

Pathway: CTP biosynthesis via de novo pathway (pyrimidine metabolism) in Ferrovibrio terrae.
